Organism: Demequina mangrovi. Proteins placed by automatic annotation (unreviewed entries).

Sub-pathway: N-formimidoyl-L-glutamate from L-histidine
Step 1 of 3: histidine ammonia-lyase (EC 4.3.1.3). Genes: SAMN05421637_1262 (A0A1H6X7J3)
  L-histidine = trans-urocanate + NH4(+) [RHEA:21232]
Step 2 of 3: urocanate hydratase (EC 4.2.1.49). Genes: hutU (SAMN05421637_1261, A0A1H6XEX2)
  4-imidazolone-5-propanoate = trans-urocanate + H2O [RHEA:13101]
Step 3 of 3: imidazolonepropionase (EC 3.5.2.7). Genes: hutI (SAMN05421637_1258, A0A1H6XER4)
  4-imidazolone-5-propanoate + H2O = N-formimidoyl-L-glutamate [RHEA:23660]

Pathway: L-histidine degradation into L-glutamate (amino-acid degradation) in Demequina mangrovi.
